D-ribose degradation in Chenopodium quinoa

Class: Carbohydrate metabolism. Proteins placed by automatic annotation (unreviewed entries).

Sub-pathway: D-ribose 5-phosphate from beta-D-ribopyranose
Step 2 of 2: ribokinase (EC 2.7.1.15). Genes: AUR62013937 (A0A803LIZ0)
  D-ribose + ATP = D-ribose 5-phosphate + ADP + H(+) [RHEA:13697]
